Glyoxylate cycle in Cytobacillus kochii

Class: Carbohydrate metabolism. Proteins placed by automatic annotation (unreviewed entries).

Sub-pathway: (S)-malate from isocitrate
Step 2 of 2: malate synthase (EC 2.3.3.9). Genes: glcB (CKF48_20270, A0A248TMS7)
  glyoxylate + acetyl-CoA + H2O = (S)-malate + CoA + H(+) [RHEA:18181]
